Pathway: Mismatch repair - Microbulbifer agarilyticus
KEGG pathway maga03430
Organism: Microbulbifer agarilyticus (Prokaryotes > Bacteria > other Gammaproteobacteria > Microbulbifer)
Genes are placed on KEGG's reference pathway by orthology. The organism may not use every step.
Only part of this genome's gene assignments is listed here.
Class: Genetic Information Processing > Replication and repair

DNA mismatch repair (MMR) is a highly conserved biological pathway that plays a key role in maintaining genomic stability. MMR corrects DNA mismatches generated during DNA replication, thereby preventing mutations from becoming permanent in dividing cells. MMR also suppresses homologous recombination and was recently shown to play a role in DNA damage signaling. Defects in MMR are associated with genome-wide instability, predisposition to certain types of cancer including HNPCC, resistance to certain chemotherapeutic agents, and abnormalities in meiosis and sterility in mammalian systems. The Escherichia coli MMR pathway has been extensively studied and is well characterized. In E. coli, the mismatch-activated MutS-MutL-ATP complex licenses MutH to incise the nearest unmethylated GATC sequence. UvrD and an exonuclease generate a gap. This gap is filled by pol III and DNA ligase. The GATC sites are then methylated by Dam. Several human MMR proteins have been identified based on their homology to E. coli MMR proteins. These include human homologs of MutS and MutL. Although E. coli MutS and MutL proteins are homodimers, human MutS and MutL homologs are heterodimers. The role of hemimethylated dGATC sites as a signal for strand discrimination is not conserved from E. coli to human. Human MMR is presumed to be nick-directed in vivo, and is thought to discriminate daughter and template strands using a strand-specific nick.

Genes
- Mag101_04400: exodeoxyribonuclease I [K01141; EC 3.1.11.1]
- ligA (Mag101_06705): DNA ligase (NAD(+)) LigA [K01972; EC 6.5.1.2]
- Mag101_12575: DNA polymerase III subunit alpha [K02337; EC 2.7.7.7]
- Mag101_00010: DNA polymerase III subunit beta [K02338; EC 2.7.7.7]
- Mag101_12755: DNA polymerase III subunit chi [K02339; EC 2.7.7.7]
- Mag101_12910: DNA polymerase III subunit delta [K02340; EC 2.7.7.7]
- Mag101_08845: DNA polymerase III subunit delta' [K02341; EC 2.7.7.7]
- Mag101_06960: DNA polymerase III subunit epsilon [K02342; EC 2.7.7.7]
- Mag101_04090: DNA polymerase III subunit gamma/tau [K02343; EC 2.7.7.7]
- Mag101_01455: DNA mismatch repair protein MutL [K03572]
- Mag101_11025: exodeoxyribonuclease VII large subunit [K03601; EC 3.1.11.6]
- Mag101_03145: exodeoxyribonuclease VII small subunit [K03602; EC 3.1.11.6]
- Mag101_07005: DNA/RNA helicase [K03657; EC 5.6.2.4]
- Mag101_17520: DNA helicase II [K03657; EC 5.6.2.4]
